Glycolysis in Mycoplasma capricolum subsp. capricolum ATCC 27343

Class: Carbohydrate degradation. Proteins placed by automatic annotation (unreviewed entries).

Sub-pathway: pyruvate from D-glyceraldehyde 3-phosphate
Step 2 of 5: phosphoglycerate kinase (EC 2.7.2.3). Genes: pgk (MCAP_0631, Q2SRL4)
  (2R)-3-phosphoglycerate + ATP = (2R)-3-phospho-glyceroyl phosphate + ADP [RHEA:14801]
Step 5 of 5: pyruvate kinase (EC 2.7.1.40). Genes: pyk (MCAP_0221, Q2SSQ5)
  pyruvate + ATP = phosphoenolpyruvate + ADP + H(+) [RHEA:18157]
